A KEGG organism pathway
Organism: Turneriella parva (Prokaryotes > Bacteria > Spirochaetota > Turneriella)
Derived from the reference map by orthology, which does not show that the pathway is active here.

## Reaction sequence 1
(1) L-Serine <=> O-Acetyl-L-serine. L-Serine + Acetyl-CoA <=> O-Acetyl-L-serine + CoA (R00586, EC 2.3.1.30). Catalysed by serine O-acetyltransferase: Turpa_0375.
(2) O-Acetyl-L-serine + Hydrogen sulfide => L-Cysteine. O-Acetyl-L-serine + Hydrogen sulfide <=> L-Cysteine + Acetate (R00897, EC 2.5.1.47). Catalysed by cysteine synthase: Turpa_2723.

## Reaction sequence 2 (genes listed for only part of it)
(1) L-Methionine => S-Adenosyl-L-methionine. Orthophosphate + Diphosphate + S-Adenosyl-L-methionine <=> ATP + L-Methionine + H2O (R00177, EC 2.5.1.6). Catalysed by S-adenosylmethionine synthetase: Turpa_2261.
(2) S-Adenosyl-L-methionine => S-Adenosylmethioninamine. S-Adenosyl-L-methionine + H+ <=> S-Adenosylmethioninamine + CO2 (R00178, EC 4.1.1.50). Catalysed by S-adenosylmethionine decarboxylase: Turpa_1532.
(3) S-Adenosylmethioninamine => 5'-Methylthioadenosine. S-Adenosylmethioninamine + Putrescine <=> 5'-Methylthioadenosine + Spermidine (R01920, EC 2.5.1.16). Catalysed by spermidine synthase: Turpa_0259, Turpa_0545, Turpa_1322.
(4) 5'-Methylthioadenosine => 5-Methylthio-D-ribose. Reaction R01401. No gene is listed for this step.
(5) 5-Methylthio-D-ribose => S-Methyl-5-thio-D-ribose 1-phosphate. Reaction R04143. No gene is listed for this step.
* Alternative to steps 4-5: 5'-Methylthioadenosine => S-Methyl-5-thio-D-ribose 1-phosphate. 5'-Methylthioadenosine + Orthophosphate <=> Adenine + S-Methyl-5-thio-D-ribose 1-phosphate (R01402, EC 2.4.2.28). Catalysed by 5'-methylthioadenosine phosphorylase: Turpa_0132; purine-nucleoside/S-methyl-5'-thioadenosine phosphorylase / adenosine deaminase: Turpa_2891.
(6) S-Methyl-5-thio-D-ribose 1-phosphate <=> S-Methyl-5-thio-D-ribulose 1-phosphate (R04420, EC 5.3.1.23). Catalysed by methylthioribose-1-phosphate isomerase: Turpa_2173.
(7) S-Methyl-5-thio-D-ribulose 1-phosphate => 2,3-Diketo-5-methylthiopentyl-1-phosphate. S-Methyl-5-thio-D-ribulose 1-phosphate <=> 2,3-Diketo-5-methylthiopentyl-1-phosphate + H2O (R07392, EC 4.2.1.109). Catalysed by methylthioribulose-1-phosphate dehydratase: Turpa_0013.
(8) 2,3-Diketo-5-methylthiopentyl-1-phosphate => 2-Hydroxy-3-keto-5-methylthiopentenyl-1-phosphate. Reaction R07393. No gene is listed for this step.
(9) 2-Hydroxy-3-keto-5-methylthiopentenyl-1-phosphate => 1,2-Dihydroxy-5-(methylthio)pent-1-en-3-one. Reaction R07394. No gene is listed for this step.
* Alternative to steps 8-9: 2,3-Diketo-5-methylthiopentyl-1-phosphate => 1,2-Dihydroxy-5-(methylthio)pent-1-en-3-one. 2,3-Diketo-5-methylthiopentyl-1-phosphate + H2O <=> 1,2-Dihydroxy-5-(methylthio)pent-1-en-3-one + Orthophosphate (R07395, EC 3.1.3.77). Catalysed by enolase-phosphatase E1: Turpa_0015.
(10) 1,2-Dihydroxy-5-(methylthio)pent-1-en-3-one => 4-Methylthio-2-oxobutanoic acid. 1,2-Dihydroxy-5-(methylthio)pent-1-en-3-one + Oxygen <=> 4-Methylthio-2-oxobutanoic acid + Formate (R07364, EC 1.13.11.54). Catalysed by 1,2-dihydroxy-3-keto-5-methylthiopentene dioxygenase: Turpa_0014.
(11) 4-Methylthio-2-oxobutanoic acid => L-Methionine. Reaction R07396 or R12507. No gene is listed for this step.

## Reaction sequence 3 (genes listed for only part of it)
(1) L-Aspartate => 4-Phospho-L-aspartate. ATP + L-Aspartate <=> ADP + 4-Phospho-L-aspartate (R00480, EC 2.7.2.4). Catalysed by aspartate kinase: Turpa_0262.
(2) 4-Phospho-L-aspartate => L-Aspartate 4-semialdehyde. L-Aspartate 4-semialdehyde + Orthophosphate + NADP+ <=> 4-Phospho-L-aspartate + NADPH + H+ (R02291, EC 1.2.1.11). Catalysed by aspartate-semialdehyde dehydrogenase: Turpa_2404.
(3) L-Aspartate 4-semialdehyde <=> L-Homoserine. L-Homoserine + NAD+ <=> L-Aspartate 4-semialdehyde + NADH + H+ (R01773, EC 1.1.1.3). Catalysed by homoserine dehydrogenase: Turpa_2739. Alternatively: L-Homoserine + NADP+ <=> L-Aspartate 4-semialdehyde + NADPH + H+ (R01775, EC 1.1.1.3). Catalysed by homoserine dehydrogenase: Turpa_2739.
(4) L-Homoserine <=> O-Succinyl-L-homoserine. Succinyl-CoA + L-Homoserine <=> CoA + O-Succinyl-L-homoserine (R01777, EC 2.3.1.46). Catalysed by homoserine O-acetyltransferase/O-succinyltransferase: Turpa_0662.
(5) O-Succinyl-L-homoserine => L-Cystathionine. O-Succinyl-L-homoserine + L-Cysteine <=> L-Cystathionine + Succinate (R03260, EC 2.5.1.48). Catalysed by cystathionine gamma-synthase: Turpa_0097.
(6) From the product of step 3: L-Homoserine => O-Phospho-L-homoserine. ATP + L-Homoserine <=> ADP + O-Phospho-L-homoserine (R01771, EC 2.7.1.39). Catalysed by homoserine kinase: Turpa_2512.
(7) O-Phospho-L-homoserine => L-Cystathionine. Reaction R13363. No gene is listed for this step.
(8) L-Cystathionine => L-Homocysteine. Reaction R01286. No gene is listed for this step.
(9) L-Homocysteine => L-Methionine. 5-Methyltetrahydrofolate + L-Homocysteine <=> Tetrahydrofolate + L-Methionine (R00946, EC 2.1.1.13). Catalysed by 5-methyltetrahydrofolate--homocysteine methyltransferase: Turpa_2126.

## Reaction sequence 4 (genes listed for only part of it)
(1) L-Methionine => S-Adenosyl-L-methionine. Reaction R00177 (Turpa_2261), as in step 1 of reaction sequence 2.
(2) S-Adenosyl-L-methionine => S-Adenosyl-L-homocysteine. S-Adenosyl-L-methionine + DNA cytosine <=> S-Adenosyl-L-homocysteine + 5-Methylcytosine in DNA (R04858, EC 2.1.1.37). Catalysed by DNA (cytosine-5)-methyltransferase 1: Turpa_0533.
(3) S-Adenosyl-L-homocysteine => L-Homocysteine. S-Adenosyl-L-homocysteine + H2O <=> Adenosine + L-Homocysteine (R00192, EC 3.13.2.1). Catalysed by adenosylhomocysteinase: Turpa_3626.
(4) L-Serine + L-Homocysteine => L-Cystathionine. Reaction R01290. No gene is listed for this step.

## Further reactions
* Methanethiol => L-Methionine. O-Acetyl-L-homoserine + Methanethiol <=> L-Methionine + Acetate (R00651, EC 2.5.1.49). Catalysed by O-acetylhomoserine (thiol)-lyase: Turpa_4047.
* 5'-Methylthioadenosine => 5'-S-Methyl-5'-thioinosine. 5'-Methylthioadenosine + H2O <=> 5'-S-Methyl-5'-thioinosine + Ammonia (R09660, EC 3.5.4.31). Catalysed by 5-methylthioadenosine/S-adenosylhomocysteine deaminase: Turpa_0435.
* 1,2-Dihydroxy-5-(methylthio)pent-1-en-3-one => 3-(Methylthio)propanoate. 1,2-Dihydroxy-5-(methylthio)pent-1-en-3-one + Oxygen <=> 3-(Methylthio)propanoate + Formate + CO (R07363, EC 1.13.11.53). Catalysed by 1,2-dihydroxy-3-keto-5-methylthiopentene dioxygenase: Turpa_0014.
* S-Inosyl-L-homocysteine => S-Adenosyl-L-homocysteine. S-Adenosyl-L-homocysteine + H2O <=> S-Inosyl-L-homocysteine + Ammonia (R00193, EC 3.5.4.28). Catalysed by 5-methylthioadenosine/S-adenosylhomocysteine deaminase: Turpa_0435.
* L-Homoserine => O-Acetyl-L-homoserine. Acetyl-CoA + L-Homoserine <=> CoA + O-Acetyl-L-homoserine (R01776, EC 2.3.1.31). Catalysed by homoserine O-acetyltransferase/O-succinyltransferase: Turpa_0662.
* O-Acetyl-L-homoserine => L-Homocysteine. O-Acetyl-L-homoserine + Hydrogen sulfide <=> L-Homocysteine + Acetate (R01287, EC 2.5.1.49). Catalysed by O-acetylhomoserine (thiol)-lyase: Turpa_4047.
* O-Acetyl-L-homoserine => L-Homocysteine. O-Acetyl-L-homoserine + Thiosulfate + Thioredoxin + H+ <=> L-Homocysteine + Sulfite + Thioredoxin disulfide + Acetate (R02026). Catalysed by cystathionine gamma-synthase: Turpa_0097; O-acetylhomoserine (thiol)-lyase: Turpa_4047.
* O-Acetyl-L-homoserine => L-Cystathionine. O-Acetyl-L-homoserine + L-Cysteine <=> L-Cystathionine + Acetate (R03217, EC 2.5.1.48). Catalysed by cystathionine gamma-synthase: Turpa_0097.
* O-Succinyl-L-homoserine => 2-Oxobutanoate. O-Succinyl-L-homoserine + H2O <=> 2-Oxobutanoate + Succinate + Ammonia (R00999, EC 2.5.1.48). Catalysed by cystathionine gamma-synthase: Turpa_0097.
* 2-Oxobutanoate <=> (S)-2-Aminobutanoate. (S)-2-Aminobutanoate + 2-Oxoglutarate <=> 2-Oxobutanoate + L-Glutamate (R10991, EC 2.6.1.42). Catalysed by branched-chain amino acid aminotransferase: Turpa_2852.
* (S)-2-Aminobutanoate => gamma-L-Glutamyl-L-2-aminobutyrate. ATP + L-Glutamate + (S)-2-Aminobutanoate <=> ADP + Orthophosphate + gamma-L-Glutamyl-L-2-aminobutyrate (R10993, EC 6.3.2.2). Catalysed by glutamate---cysteine ligase: Turpa_3798.
* O-Succinyl-L-homoserine => L-Homocysteine. O-Succinyl-L-homoserine + Hydrogen sulfide <=> L-Homocysteine + Succinate (R01288, EC 2.5.1.48). Catalysed by cystathionine gamma-synthase: Turpa_0097.
* 3-Sulfino-L-alanine => 3-Sulfinylpyruvate. 3-Sulfino-L-alanine + 2-Oxoglutarate <=> 3-Sulfinylpyruvate + L-Glutamate (R02619, EC 2.6.1.1). Catalysed by aspartate aminotransferase: Turpa_0113.
* L-Cysteine <=> Mercaptopyruvate. L-Cysteine + 2-Oxoglutarate <=> Mercaptopyruvate + Glutamate (R00896, EC 2.6.1.1). Catalysed by aspartate aminotransferase: Turpa_0113.
* L-Cysteate <=> 3-Sulfopyruvate. L-Cysteate + 2-Oxoglutarate <=> 3-Sulfopyruvate + L-Glutamate (R02433, EC 2.6.1.1). Catalysed by aspartate aminotransferase: Turpa_0113.
* O-Phospho-L-serine <=> 3-Phosphonooxypyruvate. O-Phospho-L-serine + 2-Oxoglutarate <=> 3-Phosphonooxypyruvate + L-Glutamate (R04173, EC 2.6.1.52). Catalysed by phosphoserine aminotransferase: Turpa_2065.
* 3-Phosphonooxypyruvate <=> 3-Phospho-D-glycerate. 3-Phospho-D-glycerate + NAD+ <=> 3-Phosphonooxypyruvate + NADH + H+ (R01513, EC 1.1.1.95). Catalysed by D-3-phosphoglycerate dehydrogenase / 2-oxoglutarate reductase: Turpa_2630.
* O-Phospho-L-serine => L-Cysteine. O-Phospho-L-serine + Hydrogen sulfide <=> L-Cysteine + Orthophosphate (R07274, EC 2.5.1.47). Catalysed by cysteine synthase: Turpa_2723.
* 1-Aminocyclopropane-1-carboxylate => 2-Oxobutanoate. 1-Aminocyclopropane-1-carboxylate + H2O <=> 2-Oxobutanoate + Ammonia (R00997, EC 3.5.99.7). Catalysed by 1-aminocyclopropane-1-carboxylate deaminase: Turpa_0227.
* (2R)-3-Sulfolactate <=> 3-Sulfopyruvate. (2R)-3-Sulfolactate + NAD+ <=> 3-Sulfopyruvate + NADH + H+ (R07136, EC 1.1.1.37). Catalysed by malate dehydrogenase: Turpa_0360.

This pathway is Cysteine and methionine metabolism - Turneriella parva.
KEGG pathway tpx00270
Class: Metabolism > Amino acid metabolism

Cysteine and methionine are sulfur-containing amino acids. Cysteine is synthesized from serine through different pathways in different organism groups. In bacteria and plants, cysteine is converted from serine (via acetylserine) by transfer of hydrogen sulfide. In animals, methionine-derived homocysteine is used as sulfur source and its condensation product with serine (cystathionine) is converted to cysteine. Cysteine is metabolized to pyruvate in multiple routes. Methionine is an essential amino acid, which animals cannot synthesize. In bacteria and plants, methionine is synthesized from aspartate. S-Adenosylmethionine (SAM), synthesized from methionine and ATP, is a methyl group donor in many important transfer reactions including DNA methylation for regulation of gene expression. SAM may also be used to regenerate methionine in the methionine salvage pathway.

## Modules complete in this genome
* Cysteine biosynthesis, serine => cysteine (M00021)
